Pathway: Phenylalanine, tyrosine and tryptophan biosynthesis - Ehrlichia chaffeensis Liberty
KEGG pathway echl00400
Organism: Ehrlichia chaffeensis Liberty (Prokaryotes > Bacteria > Alphaproteobacteria > Ehrlichia)
Derived from the reference map by orthology, which does not show that the pathway is active here.
Class: Metabolism > Amino acid metabolism

## Reactions
- Shikimate 3-phosphate <=> 5-O-(1-Carboxyvinyl)-3-phosphoshikimate. Phosphoenolpyruvate + Shikimate 3-phosphate <=> Orthophosphate + 5-O-(1-Carboxyvinyl)-3-phosphoshikimate (R03460, EC 2.5.1.19). Catalysed by 3-phosphoshikimate 1-carboxyvinyltransferase: ECHLIB_0226.
- Phenylpyruvate <=> L-Phenylalanine. L-Phenylalanine + 2-Oxoglutarate <=> Phenylpyruvate + L-Glutamate (R00694, EC 2.6.1.1). Catalysed by aspartate aminotransferase: ECHLIB_0400.
- 3-(4-Hydroxyphenyl)pyruvate <=> L-Tyrosine. L-Tyrosine + 2-Oxoglutarate <=> 3-(4-Hydroxyphenyl)pyruvate + L-Glutamate (R00734, EC 2.6.1.1). Catalysed by aspartate aminotransferase: ECHLIB_0400.

## Compounds on the reference map, across all species
Phosphoenolpyruvate; L-Tryptophan; L-Phenylalanine; L-Tyrosine; Anthranilate; 5-Phospho-alpha-D-ribose 1-diphosphate; Phenylpyruvate; 3,4-Dihydroxybenzoate; Chorismate; Prephenate; D-Erythrose 4-phosphate; Quinate; D-Fructose 1,6-bisphosphate; L-Aspartate 4-semialdehyde; Indole; Shikimate; 3-Hydroxybenzoate; L-Arogenate; 3-Dehydroquinate; D-Fructose 1-phosphate; 3-(4-Hydroxyphenyl)pyruvate; 5-O-(1-Carboxyvinyl)-3-phosphoshikimate; 1-(2-Carboxyphenylamino)-1-deoxy-D-ribulose 5-phosphate; 3-Dehydroshikimate; Shikimate 3-phosphate; Indoleglycerol phosphate; N-(5-Phospho-D-ribosyl)anthranilate; 2-Dehydro-3-deoxy-D-arabino-heptonate 7-phosphate; 6-Deoxy-5-ketofructose 1-phosphate; 2-Amino-3,7-dideoxy-D-threo-hept-6-ulosonic acid; L-Homophenylalanine; 2-Oxo-4-phenylbutyric acid; 2-Benzylmalic acid; 3-Benzylmalic acid; (4R,5R)-4,5-Dihydroxycyclohexa-1(6),2-diene-1-carboxylate

## Related pathways
- Glycolysis / Gluconeogenesis; Pentose phosphate pathway; Ubiquinone and other terpenoid-quinone biosynthesis; Carbon fixation by Calvin cycle; Folate biosynthesis
